A KEGG organism pathway
Organism: Corynebacterium crudilactis (Prokaryotes > Bacteria > Actinomycetota > Corynebacterium)
Derived from the reference map by orthology, which does not show that the pathway is active here.

[Reactions]
* 3-Ketoglutaryl-[acp] methyl ester => 3-Hydroxyglutaryl-[acp] methyl ester. 3-Ketoglutaryl-[acp] methyl ester + NADPH + H+ <=> 3-Hydroxyglutaryl-[acp] methyl ester + NADP+ (R10116, EC 1.1.1.100). Catalysed by 3-oxoacyl-[acyl-carrier protein] reductase: ccrud_03540, ccrud_12890, ccrud_00430.
* 3-Ketopimeloyl-[acp] methyl ester => 3-Hydroxypimeloyl-[acp] methyl ester. 3-Ketopimeloyl-[acp] methyl ester + NADPH + H+ <=> 3-Hydroxypimeloyl-[acp] methyl ester + NADP+ (R10120, EC 1.1.1.100). Catalysed by 3-oxoacyl-[acyl-carrier protein] reductase: ccrud_03540, ccrud_12890, ccrud_00430.
* Dethiobiotin => Biotin. Dethiobiotin + Sulfur donor + 2 S-Adenosyl-L-methionine + 2 e- + 2 H+ <=> Biotin + 2 L-Methionine + 2 5'-Deoxyadenosine (R01078, EC 2.8.1.6). Catalysed by biotin synthase: ccrud_00365.
* Biotin => Biotinyl-5'-AMP. ATP + Biotin <=> Diphosphate + Biotinyl-5'-AMP (R01074, EC 6.3.4.15). Catalysed by BirA family transcriptional regulator, biotin operon repressor / biotin---[acetyl-CoA-carboxylase] ligase: ccrud_03495.
* Biotinyl-5'-AMP => Holo-[carboxylase]. Biotinyl-5'-AMP + Apo-[carboxylase] <=> AMP + Holo-[carboxylase] (R05145, EC 6.3.4.15). Catalysed by BirA family transcriptional regulator, biotin operon repressor / biotin---[acetyl-CoA-carboxylase] ligase: ccrud_03495.

This pathway is Biotin metabolism - Corynebacterium crudilactis.
KEGG pathway ccjz00780
Class: Metabolism > Metabolism of cofactors and vitamins
